Alginate biosynthesis in Actinobacillus delphinicola

Class: Glycan biosynthesis. Proteins placed by automatic annotation (unreviewed entries).

Other members. Genes: dltB (NCTC12871_00203, A0A448TSN8)
